Ethanolamine degradation in Acinetobacter dispersus

Class: Amine and polyamine degradation. Proteins placed by automatic annotation (unreviewed entries).

Member: ethanolamine ammonia-lyase (EC 4.3.1.7). Genes: eutB (F904_02509, N9L8F2), eutC (F904_02510, N9MRP3)
  ethanolamine = acetaldehyde + NH4(+) [RHEA:15313]
